Organism: Glycine max
Source: MapMan bin assignment (PLAZA 5.0)

Catalytic component CDKC-1/CTK1 (3):
- LOC100780860 (cyclin-dependent kinase C-2)
- LOC100793565 (cyclin-dependent kinase C-2)
- LOC100795971 (cyclin-dependent kinase C-2)

T-class cyclin regulatory component (5):
LOC100780279 LOC100791516 LOC100802312 LOC100803349 LOC100808446

MapMan bin: RNA biosynthesis > RNA polymerase II-dependent transcription > RNA polymerase-II phosphorylation/dephosphorylation > CTDK-I protein kinase complex
Identifier: 15.3.2.1
Parent bin: RNA biosynthesis > RNA polymerase II-dependent transcription > RNA polymerase-II phosphorylation/dephosphorylation
Child terms with annotated genes: RNA biosynthesis > RNA polymerase II-dependent transcription > RNA polymerase-II phosphorylation/dephosphorylation > CTDK-I protein kinase complex > catalytic component CDKC-1/CTK1 (3); RNA biosynthesis > RNA polymerase II-dependent transcription > RNA polymerase-II phosphorylation/dephosphorylation > CTDK-I protein kinase complex > T-class cyclin regulatory component (5)
